Pathway: Galactose metabolism - Xanthomonas euroxanthea
KEGG pathway xeu00052
Organism: Xanthomonas euroxanthea (Prokaryotes > Bacteria > other Gammaproteobacteria > Xanthomonas)
Derived from the reference map by orthology, which does not show that the pathway is active here.
Only part of this genome's gene assignments is listed here.
Class: Metabolism > Carbohydrate metabolism

[Reactions]
  D-Galactonate => 2-Dehydro-3-deoxy-D-galactonate. D-Galactonate <=> 2-Dehydro-3-deoxy-D-galactonate + H2O (R03033, EC 4.2.1.6). Catalysed by galactonate dehydratase: dgoD (XSP_001864).
  D-Tagatose 6-phosphate <=> D-Tagatose 1,6-bisphosphate. D-Tagatose 6-phosphate + ATP <=> D-Tagatose 1,6-bisphosphate + ADP (R03236, EC 2.7.1.11). Catalysed by ATP-dependent phosphofructokinase / diphosphate-dependent phosphofructokinase: XSP_003276.
  Lactose => alpha-D-Glucose + D-Galactose. Lactose + H2O <=> alpha-D-Glucose + D-Galactose (R01678, EC 3.2.1.23). Catalysed by beta-galactosidase: XSP_001338, XSP_003989.
  alpha-D-Glucose <=> alpha-D-Glucose 6-phosphate. ATP + alpha-D-Glucose <=> ADP + alpha-D-Glucose 6-phosphate (R01786, EC 2.7.1.2). Catalysed by glucokinase: XSP_002256.
  Galactan => D-Galactose. Galactan + H2O <=> D-Galactose + Galactan (R01105, EC 3.2.1.23). Catalysed by beta-galactosidase: XSP_001338, XSP_003989; beta-galactosidase: XSP_002992.
  D-Glucose 1-phosphate <=> UDP-glucose. UTP + D-Glucose 1-phosphate <=> Diphosphate + UDP-glucose (R00289, EC 2.7.7.9). Catalysed by UTP--glucose-1-phosphate uridylyltransferase: galU (XSP_002304).
  D-Glucose 1-phosphate <=> alpha-D-Glucose 6-phosphate (R00959, EC 5.4.2.2). Catalysed by phosphomannomutase / phosphoglucomutase: XSP_003416, XSP_003713.

[Modules complete in this genome]
  Galactonate degradation, De Ley-Doudoroff pathway, galactonate => glycerate-3P (M00552)
